# Protein homeostasis > ubiquitin-proteasome system > 26S proteasome > 19S regulatory particle > non-ATPase components > regulatory component RPN3

Organism: Eucalyptus grandis
Source: MapMan bin assignment (PLAZA 5.0)

Genes assigned to this bin (1):
- LOC104450449 (probable 26S proteasome non-ATPase regulatory subunit 3)

Identifier: 19.2.5.2.2.3
Parent bin: Protein homeostasis > ubiquitin-proteasome system > 26S proteasome > 19S regulatory particle > non-ATPase components
